Organism: Comamonas terrigena. Proteins placed by automatic annotation (unreviewed entries).

Sub-pathway: 2-hydroxy-3-oxobutyl phosphate from D-ribulose 5-phosphate
Step 1 of 1: 3,4-dihydroxy-2-butanone-4-phosphate synthase (EC 4.1.99.12). Genes: ribB (CRM82_09235, A0A2A7UU99)
  D-ribulose 5-phosphate = (2S)-2-hydroxy-3-oxobutyl phosphate + formate + H(+) [RHEA:18457]

Sub-pathway: 5-amino-6-(D-ribitylamino)uracil from GTP
Step 2 of 4: diaminohydroxyphosphoribosylaminopyrimidine deaminase (EC 3.5.4.26); 5-amino-6-(5-phosphoribosylamino)uracil reductase (EC 1.1.1.193). Genes: ribD (CRM82_08285, A0A2A7UTJ8)
  2,5-diamino-6-hydroxy-4-(5-phosphoribosylamino)-pyrimidine + H2O + H(+) = 5-amino-6-(5-phospho-D-ribosylamino)uracil + NH4(+) [RHEA:21868]
  5-amino-6-(5-phospho-D-ribitylamino)uracil + NADP(+) = 5-amino-6-(5-phospho-D-ribosylamino)uracil + NADPH + H(+) [RHEA:17845]

Sub-pathway: riboflavin from 2-hydroxy-3-oxobutyl phosphate and 5-amino-6-(D-ribitylamino)uracil
Step 1 of 2: 6,7-dimethyl-8-ribityllumazine synthase (EC 2.5.1.78). Genes: ribH (CRM82_07360, A0A2A7UT51), ribH (CRM82_09230, A0A2A7UU02)
  (2S)-2-hydroxy-3-oxobutyl phosphate + 5-amino-6-(D-ribitylamino)uracil = 6,7-dimethyl-8-(1-D-ribityl)lumazine + phosphate + 2 H2O + H(+) [RHEA:26152]

Pathway: riboflavin biosynthesis (cofactor biosynthesis) in Comamonas terrigena.
